# Lipid metabolism > glycerolipid biosynthesis > phosphatidylethanolamine > CDP-ethanolamine pathway > serine decarboxylase

Organism: Dioscorea dumetorum
Source: MapMan bin assignment (PLAZA 5.0)

Genes assigned to this bin (5):
- DDU739G0334
- DDU161G0015
- DDU739G0404
- DDU556G0075
- DDU739G0307

Identifier: 5.2.4.1.1
Parent bin: Lipid metabolism > glycerolipid biosynthesis > phosphatidylethanolamine > CDP-ethanolamine pathway
